CDP-diacylglycerol biosynthesis in Urocynchramus pylzowi

Class: Phospholipid metabolism. Proteins placed by automatic annotation (unreviewed entries).

Sub-pathway: CDP-diacylglycerol from sn-glycerol 3-phosphate
Step 3 of 3: phosphatidate cytidylyltransferase (EC 2.7.7.41). Genes: Cds1 (UROPYL_R11010, A0A7K5STH0)
  a 1,2-diacyl-sn-glycero-3-phosphate + CTP + H(+) = a CDP-1,2-diacyl-sn-glycerol + diphosphate [RHEA:16229]
  1-octadecanoyl-2-(5Z,8Z,11Z,14Z-eicosatetraenoyl)-sn-glycero-3-phosphate + CTP + H(+) = 1-octadecanoyl-2-(5Z,8Z,11Z,14Z-eicosatetraenoyl)-sn-glycero-3-cytidine-5'-diphosphate + diphosphate [RHEA:45648]
  1-octadecanoyl-2-(4Z,7Z,10Z,13Z,16Z,19Z-docosahexaenoyl)-sn-glycero-3-phosphate + CTP + H(+) = 1-octadecanoyl-2-(4Z,7Z,10Z,13Z,16Z,19Z-docosahexaenoyl)-sn-glycero-3-cytidine-5'-diphosphate + diphosphate [RHEA:45668]
  1,2-di-(9Z-octadecenoyl)-sn-glycero-3-phosphate + CTP + H(+) = 1,2-di-(9Z-octadecenoyl)-sn-glycero-3-cytidine-5'-diphosphate + diphosphate [RHEA:45676]
  1-hexadecanoyl-2-(5Z,8Z,11Z,14Z-eicosatetraenoyl)-sn-glycero-3-phosphate + CTP + H(+) = 1-hexadecanoyl-2-(5Z,8Z,11Z,14Z-eicosatetraenoyl)-sn-glycero-3-cytidine-5'-diphosphate + diphosphate [RHEA:45652]
  1,2-di-(5Z,8Z,11Z,14Z)-eicosatetraenoyl-sn-glycero-3-phosphate + CTP + H(+) = 1,2-di-(5Z,8Z,11Z,14Z-eicosatetraenoyl)-sn-glycero-3-cytidine-5'-diphosphate + diphosphate [RHEA:45656]
  1-octadecanoyl-2-(9Z,12Z-octadecadienoyl)-sn-glycero-3-phosphate + CTP + H(+) = 1-octadecanoyl-2-(9Z,12Z-octadecadienoyl)-sn-glycero-3-cytidine-5'-diphosphate + diphosphate [RHEA:45660]
  1,2-di-(9Z,12Z-octadecadienoyl)-sn-glycero-3-phosphate + CTP + H(+) = 1,2-di-(9Z,12Z-octadecadienoyl)-sn-glycero-3-cytidine-5'-diphosphate + diphosphate [RHEA:45672]
  1-octadecanoyl-2-(9Z-octadecenoyl)-sn-glycero-3-phosphate + CTP + H(+) = 1-octadecanoyl-2-(9Z-octadecenoyl)-sn-glycero-3-cytidine-5'-diphosphate + diphosphate [RHEA:45664]
Step 3 of 3: phosphatidate cytidylyltransferase (EC 2.7.7.41). Genes: Cds2 (UROPYL_R08701, A0A7K5THI0)
  a 1,2-diacyl-sn-glycero-3-phosphate + CTP + H(+) = a CDP-1,2-diacyl-sn-glycerol + diphosphate [RHEA:16229]
  1-octadecanoyl-2-(4Z,7Z,10Z,13Z,16Z,19Z-docosahexaenoyl)-sn-glycero-3-phosphate + CTP + H(+) = 1-octadecanoyl-2-(4Z,7Z,10Z,13Z,16Z,19Z-docosahexaenoyl)-sn-glycero-3-cytidine-5'-diphosphate + diphosphate [RHEA:45668]
  1-hexadecanoyl-2-(5Z,8Z,11Z,14Z-eicosatetraenoyl)-sn-glycero-3-phosphate + CTP + H(+) = 1-hexadecanoyl-2-(5Z,8Z,11Z,14Z-eicosatetraenoyl)-sn-glycero-3-cytidine-5'-diphosphate + diphosphate [RHEA:45652]
  1,2-di-(9Z,12Z-octadecadienoyl)-sn-glycero-3-phosphate + CTP + H(+) = 1,2-di-(9Z,12Z-octadecadienoyl)-sn-glycero-3-cytidine-5'-diphosphate + diphosphate [RHEA:45672]
  1-octadecanoyl-2-(9Z-octadecenoyl)-sn-glycero-3-phosphate + CTP + H(+) = 1-octadecanoyl-2-(9Z-octadecenoyl)-sn-glycero-3-cytidine-5'-diphosphate + diphosphate [RHEA:45664]
  1,2-di-(9Z-octadecenoyl)-sn-glycero-3-phosphate + CTP + H(+) = 1,2-di-(9Z-octadecenoyl)-sn-glycero-3-cytidine-5'-diphosphate + diphosphate [RHEA:45676]
  1-octadecanoyl-2-(5Z,8Z,11Z,14Z-eicosatetraenoyl)-sn-glycero-3-phosphate + CTP + H(+) = 1-octadecanoyl-2-(5Z,8Z,11Z,14Z-eicosatetraenoyl)-sn-glycero-3-cytidine-5'-diphosphate + diphosphate [RHEA:45648]
  1,2-di-(5Z,8Z,11Z,14Z)-eicosatetraenoyl-sn-glycero-3-phosphate + CTP + H(+) = 1,2-di-(5Z,8Z,11Z,14Z-eicosatetraenoyl)-sn-glycero-3-cytidine-5'-diphosphate + diphosphate [RHEA:45656]
  1-octadecanoyl-2-(9Z,12Z-octadecadienoyl)-sn-glycero-3-phosphate + CTP + H(+) = 1-octadecanoyl-2-(9Z,12Z-octadecadienoyl)-sn-glycero-3-cytidine-5'-diphosphate + diphosphate [RHEA:45660]

Not placed at a step:
Other members. Genes: Tamm41 (UROPYL_R08712, A0A7K5T705)
